A KEGG organism pathway
Organism: Cereibacter sphaeroides KD131 (Prokaryotes > Bacteria > Alphaproteobacteria > Cereibacter)
Genes are placed on KEGG's reference pathway by orthology. The organism may not use every step.

[Genes]
  RSKD131_2305: RNA pyrophosphohydrolase [K08311; EC 3.6.1.-]
  RSKD131_0443: RNAse E [K08300; EC 3.1.26.12]
  RSKD131_0811: Enolase [K01689; EC 4.2.1.11]
  RSKD131_2509: Polyribonucleotide nucleotidyltransferase [K00962; EC 2.7.7.8]
  RSKD131_2184: DEAD/DEAH box helicase domain protein [K11927; EC 5.6.2.7]
  RSKD131_2522: RNAse R [K12573; EC 3.1.13.1]
  RSKD131_2876: DEAD/DEAH box helicase domain protein [K05592; EC 5.6.2.7]
  RSKD131_2758: ATP-dependent DNA helicase RecQ [K03654; EC 5.6.2.4]
  RSKD131_2629: Transcription termination factor rho [K03628]
  RSKD131_0847: Beta-lactamase domain protein [K12574; EC 3.1.-.-]
  RSKD131_2569: Chaperone protein dnaK [K04043]
  RSKD131_0633: 60 kDa chaperonin 1 [K04077; EC 5.6.1.7]
  RSKD131_1170: 60 kDa chaperonin [K04077; EC 5.6.1.7]
  RSKD131_3798: 60 kDa chaperonin 2 [K04077; EC 5.6.1.7]
  RSKD131_1117: RNA-binding protein Hfq [K03666]
  RSKD131_2142: Polyphosphate kinase [K00937; EC 2.7.4.1]
  RSKD131_1320: Hypothetical Protein [K22468; EC 2.7.4.34]
  RSKD131_2129: Hypothetical Protein [K22468; EC 2.7.4.34]
  RSKD131_2602: Polynucleotide adenylyltransferase region [K00970; EC 2.7.7.19]

Name of this pathway: RNA degradation - Cereibacter sphaeroides KD131
KEGG pathway rsk03018
Class: Genetic Information Processing > Folding, sorting and degradation

The correct processing, quality control and turnover of cellular RNA molecules are critical to many aspects in the expression of genetic information. In eukaryotes, two major pathways of mRNA decay exist and both pathways are initiated by poly(A) shortening of the mRNA. In the 5' to 3' pathway, this is followed by decapping which then permits the 5' to 3' exonucleolytic degradation of transcripts. In the 3' to 5' pathway, the exosome, a large multisubunit complex, plays a key role. The exosome exists in archaeal cells, too. In bacteria, endoribonuclease E, a key enzyme involved in RNA decay and processing, organizes a protein complex called degradosome. RNase E or R interacts with the phosphate-dependent exoribonuclease polynucleotide phosphorylase, DEAD-box helicases, and additional factors in the RNA-degrading complex.
